Fructose and mannose metabolism - Diachasma alloeum
KEGG pathway dam00051
Organism: Diachasma alloeum (Eukaryotes > Animals > Insects > Hymenoptera)
Genes are placed on KEGG's reference pathway by orthology. The organism may not use every step.
Class: Metabolism > Carbohydrate metabolism

GDP-Man biosynthesis, Man => GDP-Man (module M01015, complete in this genome)
1. D-Mannose => D-Mannose 6-phosphate. ATP + D-Mannose <=> ADP + D-Mannose 6-phosphate (R01326, EC 2.7.1.1). Catalysed by hexokinase: Hex-A (107043924), 107037358.
2. D-Mannose 6-phosphate <=> D-Mannose 1-phosphate (R01818, EC 5.4.2.8). Catalysed by phosphomannomutase: Pmm2 (107038796).
3. D-Mannose 1-phosphate => GDP-mannose. GTP + D-Mannose 1-phosphate <=> Diphosphate + GDP-mannose (R00885, EC 2.7.7.13). Catalysed by mannose-1-phosphate guanylyltransferase: Gmppb (107043351), Gmppa (107037839).

GDP-L-Fuc biosynthesis, GDP-Man => GDP-L-Fuc (module M01016, complete in this genome)
1. GDP-mannose => GDP-4-dehydro-6-deoxy-D-mannose. GDP-mannose <=> GDP-4-dehydro-6-deoxy-D-mannose + H2O (R00888, EC 4.2.1.47). Catalysed by GDPmannose 4,6-dehydratase: Gmd (107046896).
2. GDP-4-dehydro-6-deoxy-D-mannose => GDP-L-fucose. GDP-L-fucose + NADP+ <=> GDP-4-dehydro-6-deoxy-D-mannose + NADPH + H+ (R05692, EC 1.1.1.271). Catalysed by GDP-L-fucose synthase: Gmer (107045321).

Further reactions
D-Fructose 6-phosphate <=> D-Mannose 6-phosphate. D-Mannose 6-phosphate <=> D-Fructose 6-phosphate (R00772, EC 5.3.1.8). Catalysed by mannose-6-phosphate isomerase: Mpi (107039293).
D-Fructose => D-Fructose 6-phosphate. ATP + D-Fructose <=> ADP + D-Fructose 6-phosphate (R00760, EC 2.7.1.1). Catalysed by hexokinase: Hex-A, 107037358.
D-Fructose 6-phosphate => D-Fructose 1,6-bisphosphate. ATP + D-Fructose 6-phosphate <=> ADP + D-Fructose 1,6-bisphosphate (R00756, EC 2.7.1.11). Catalysed by 6-phosphofructokinase 1: Pfk (107042204).
D-Fructose 1,6-bisphosphate => D-Fructose 6-phosphate. D-Fructose 1,6-bisphosphate + H2O <=> D-Fructose 6-phosphate + Orthophosphate (R00762, EC 3.1.3.11). Catalysed by fructose-1,6-bisphosphatase I: fbp (107044263).
D-Fructose 1,6-bisphosphate <=> D-Glyceraldehyde 3-phosphate. D-Fructose 1,6-bisphosphate <=> Glycerone phosphate + D-Glyceraldehyde 3-phosphate (R01068, EC 4.1.2.13). Catalysed by fructose-bisphosphate aldolase, class I: Ald1 (107042657).
D-Glyceraldehyde 3-phosphate <=> Glycerone phosphate (R01015, EC 5.3.1.1). Catalysed by triosephosphate isomerase (TIM): Tpi (107041011).
beta-D-Fructose 2,6-bisphosphate => D-Fructose 6-phosphate. beta-D-Fructose 2,6-bisphosphate + H2O <=> D-Fructose 6-phosphate + Orthophosphate (R00763, EC 3.1.3.46). Catalysed by 6-phosphofructo-2-kinase / fructose-2,6-biphosphatase 1: 107037129; 6-phosphofructo-2-kinase / fructose-2,6-biphosphatase 2: Pfrx (107040839).
D-Fructose => D-Fructose 1-phosphate. ATP + D-Fructose <=> ADP + D-Fructose 1-phosphate (R00866, EC 2.7.1.3). Catalysed by ketohexokinase: 107047921.
D-Fructose 1-phosphate <=> Glycerone phosphate + D-Glyceraldehyde (R02568, EC 4.1.2.13). Catalysed by fructose-bisphosphate aldolase, class I: Ald1.
D-Sorbitol <=> D-Fructose. D-Sorbitol + NAD+ <=> D-Fructose + NADH + H+ (R00875, EC 1.1.1.14). Catalysed by L-iditol 2-dehydrogenase: 107036898.
D-Sorbitol <=> alpha-D-Glucose. D-Sorbitol + NADP+ <=> alpha-D-Glucose + NADPH + H+ (R01787, EC 1.1.1.21). Catalysed by aldehyde reductase: 107044348, 107044349, 107044350, 107038055, 107038120, 107038121, 107039225, 107039235.
L-Fuconate => 2-Dehydro-3-deoxy-L-fuconate. L-Fuconate <=> 2-Dehydro-3-deoxy-L-fuconate + H2O (R03688, EC 4.2.1.68). Catalysed by L-fuconate dehydratase: 107045609.

Compounds on the reference map, across all species
D-Fructose 6-phosphate; D-Fructose; GDP-mannose; Glycerone phosphate; D-Glyceraldehyde 3-phosphate; D-Mannose; (S)-Lactate; L-Sorbose; alpha-D-Glucose; D-Mannose 6-phosphate; GDP-L-fucose; D-Fructose 1,6-bisphosphate; Mannitol; (S)-Lactaldehyde; Mannan; L-Rhamnose; D-Glyceraldehyde; D-Mannose 1-phosphate; D-Mannitol 1-phosphate; beta-D-Fructose 2,6-bisphosphate; D-Sorbitol; L-Rhamnulose; GDP-D-mannuronate; L-Fucose; D-Fructose 1-phosphate; Sorbitol 6-phosphate; L-Fuculose 1-phosphate; L-Rhamnulose 1-phosphate; GDP-4-dehydro-6-deoxy-D-mannose; Fructan; D-Allose; L-Fuconate; L-Fuculose; (Alginate)n; L-Rhamnonate; L-Rhamnofuranose; 1,4-beta-D-Mannan; Sorbose 1-phosphate; D-Allose 6-phosphate; GDP-6-deoxy-D-talose; L-Fucose 1-phosphate; L-Rhamnono-1,4-lactone; GDP-6-deoxy-D-mannose; beta-D-Fructose 2-phosphate; 2-Dehydro-3-deoxy-L-fuconate; 2-Dehydro-3-deoxy-L-rhamnonate; (beta-D-Mannuronate)n; Oligouronide with 4-deoxy-alpha-L-erythro-hex-4-enopyranuronosyl group; ADP-mannose; 2-(alpha-D-Mannosyl)-3-phosphoglycerate; 2-O-(alpha-D-Mannosyl)-D-glycerate; L-Fucono-1,5-lactone; D-Allulose 6-phosphate; 2,4-Diketo-3-deoxy-L-fuconate; beta-L-Fucopyranose

Modules complete in this genome
GDP-L-Fuc biosynthesis, GDP-Man => GDP-L-Fuc (M01016)
GDP-Man biosynthesis, Man => GDP-Man (M01015)
GDP-Man biosynthesis, Fru-6P => GDP-Man (M01000)

Related pathways
Glycolysis / Gluconeogenesis; Galactose metabolism; Ascorbate and aldarate metabolism; N-Glycan biosynthesis; Amino sugar and nucleotide sugar metabolism; Pyruvate metabolism
